Complex: Predicted complex FAP1-FPR1-HOM3-YIL161W
Organism: Saccharomyces cerevisiae S288C
Complex Portal accession: CPX-27561

Components:
HOM3 (Aspartokinase, UniProt P10869)
FPR1 (FK506-binding protein 1, UniProt P20081)
YIL161W (Uncharacterized protein YIL161W, UniProt P40449)
FAP1 (FKBP12-associated protein 1, UniProt P53971)

Evidence: machine learning method evidence used in automatic assertion (ECO:0008004)